Photosynthesis > photophosphorylation > photosystem II > assembly > LHCII-stabilizing factor  (SEP3)
Actinidia chinensis, MapMan bin assignment (PLAZA 5.0)

Identifier: 1.1.1.3.23
Parent bin: Photosynthesis > photophosphorylation > photosystem II > assembly

Genes assigned to this bin (3):
- Actinidia01034
- Actinidia10865
- Actinidia31493
